Malonyl-CoA biosynthesis in Pontibacillus halophilus JSM 076056 = DSM 19796

Class: Lipid metabolism. Proteins placed by automatic annotation (unreviewed entries).

Sub-pathway: malonyl-CoA from acetyl-CoA
Step 1 of 1: biotin carboxylase (EC 6.3.4.14). Genes: N781_05940 (A0A0A5GI66)
  N(6)-biotinyl-L-lysyl-[protein] + hydrogencarbonate + ATP = N(6)-carboxybiotinyl-L-lysyl-[protein] + ADP + phosphate + H(+) [RHEA:13501]
Step 1 of 1: acetyl-CoA carboxytransferase (EC 2.1.3.15). Genes: accA (N781_09985, A0A0A5GJE3), accD (N781_09980, A0A0A5GQC8)
  N(6)-carboxybiotinyl-L-lysyl-[protein] + acetyl-CoA = N(6)-biotinyl-L-lysyl-[protein] + malonyl-CoA [RHEA:54728]
